Dopamine biosynthesis in Bos taurus

Class: Catecholamine biosynthesis. Proteins placed by automatic annotation (unreviewed entries).

Sub-pathway: dopamine from L-tyrosine
Step 1 of 2: tyrosine 3-monooxygenase (EC 1.14.16.2). Genes: TH (F1N5V3)
  (6R)-L-erythro-5,6,7,8-tetrahydrobiopterin + L-tyrosine + O2 = (4aS,6R)-4a-hydroxy-L-erythro-5,6,7,8-tetrahydrobiopterin + L-dopa [RHEA:18201]
